Cell cycle - Caulobacter - Hypericibacter adhaerens
KEGG pathway hadh04112
Organism: Hypericibacter adhaerens (Prokaryotes > Bacteria > Alphaproteobacteria > Hypericibacter)
The steps and any description are KEGG's general ones. This genome's genes are matched to them by orthology.
Class: Cellular Processes > Cell growth and death

[Interactions and regulation (reference wiring, genes placed by orthology)]
- dnaA induces expression of gcrA and FRZ61_30980 [dnaB].
- gcrA induces expression of FRZ61_35200 [ctrA] and FRZ61_23160 [pleC].
- gcrA represses expression of FRZ61_30980 [dnaB].
- FRZ61_23160 [pleC] activates pleD by phosphorylation.
- FRZ61_23160 [pleC] inhibits FRZ61_30530 [divK] by dephosphorylation.
- FRZ61_30530 [divK] inhibits FRZ61_34380 [cckA].
- FRZ61_34380 [cckA] activates FRZ61_35270 [chpT] by phosphorylation.
- FRZ61_35270 [chpT] activates FRZ61_35200 [ctrA] by phosphorylation.
- FRZ61_35270 [chpT] inhibits cpdR by phosphorylation.
- FRZ61_35200 [ctrA] induces expression of FRZ61_30530 [divK], FRZ61_11410 [ftsQ], FRZ61_11390 [ftsZ], ftsA, FRZ61_11460 [ftsW], murG, FRZ61_08110 [ccrM], FRZ61_06990 [flp]/FRZ61_07000 [flp] and pleD.
- lon inhibits FRZ61_08110 [ccrM].
- The complex of clpP + clpX inhibits FRZ61_35200 [ctrA].
- The complex of clpP + clpX inhibits cpdR.

[Genes]
- lon (FRZ61_23030): Lon protease [K01338; EC 3.4.21.53]
- clpP (FRZ61_23050): ATP-dependent Clp protease proteolytic subunit [K01358; EC 3.4.21.92]
- dnaA (FRZ61_00010): chromosomal replication initiator protein DnaA [K02313]
- FRZ61_30980: replicative DNA helicase [K02314; EC 5.6.2.3]
- pleD (FRZ61_30520): PleD family two-component system response regulator [K02488; EC 2.7.7.65]
- murG (FRZ61_11450): UDP-N-acetylglucosamine--N-acetylmuramyl-(pentapeptide) pyrophosphoryl-undecaprenol N-acetylglucosamine transferase [K02563; EC 2.4.1.227]
- FRZ61_06990: hypothetical protein [K02651]
- FRZ61_07000: type IV pilus protein [K02651]
- FRZ61_11390: hypothetical protein [K03531]
- clpX (FRZ61_23040): ATP-dependent Clp protease ATP-binding subunit ClpX [K03544]
- FRZ61_11460: cell division protein FtsW [K03588; EC 2.4.99.28]
- FRZ61_11410: hypothetical protein [K03589]
- ftsA (FRZ61_11400): cell division protein FtsA [K03590]
- FRZ61_23160: hypothetical protein [K07716; EC 2.7.13.3]
- FRZ61_30530: response regulator [K11443]
- FRZ61_22650: zinc metalloprotease [K11749; EC 3.4.24.-]
- FRZ61_08110: methyltransferase [K13581; EC 2.1.1.72]
- gcrA (FRZ61_31210): GcrA cell cycle regulator [K13583]
- FRZ61_35200: DNA-binding response regulator [K13584]
- FRZ61_34380: hybrid sensor histidine kinase/response regulator [K13587; EC 2.7.13.3]
- FRZ61_35270: histidine phosphotransferase [K13588]
- cpdR (FRZ61_40540): transcriptional regulator [K13589]
